MapMan bin: Protein homeostasis > protein quality control > cytosolic  Hsp70 chaperone system
Species: Triticum turgidum
Database: MapMan bin assignment (PLAZA 5.0)
Identifier: 19.1.5
Parent bin: Protein homeostasis > protein quality control
Child terms with annotated genes: Protein homeostasis > protein quality control > cytosolic  Hsp70 chaperone system > chaperone (Hsp70) (15); Protein homeostasis > protein quality control > cytosolic  Hsp70 chaperone system > co-chaperone (Hsp40) (20); Protein homeostasis > protein quality control > cytosolic  Hsp70 chaperone system > nucleotide exchange factor (FES1) (3); Protein homeostasis > protein quality control > cytosolic  Hsp70 chaperone system > nucleotide exchange factor (BAG) (10)

Protein homeostasis > protein quality control > cytosolic  Hsp70 chaperone system > chaperone (Hsp70) (15):
TRITD1Av1G176390, TRITD1Bv1G162470, TRITD3Bv1G202470, TRITD4Av1G023620, TRITD4Av1G045040, TRITD4Av1G045640, TRITD4Av1G138530, TRITD4Bv1G062200, TRITD4Bv1G120830, TRITD4Bv1G126530, TRITD4Bv1G147020, TRITD5Av1G040700, TRITD5Av1G232950, TRITD5Bv1G232320, TRITD6Av1G202080

Protein homeostasis > protein quality control > cytosolic  Hsp70 chaperone system > co-chaperone (Hsp40) (20):
TRITD1Av1G205840, TRITD1Bv1G000710, TRITD1Bv1G200000, TRITD3Av1G070420, TRITD3Av1G170650, TRITD3Av1G280540, TRITD3Bv1G074050, TRITD3Bv1G149370, TRITD5Av1G161940, TRITD5Av1G198260, TRITD5Av1G215560, TRITD5Bv1G153580, TRITD5Bv1G191550, TRITD5Bv1G211940, TRITD6Av1G159900, TRITD6Bv1G145940, TRITD7Av1G095110, TRITD7Av1G157480, TRITD7Bv1G065280, TRITD7Bv1G116360

Protein homeostasis > protein quality control > cytosolic  Hsp70 chaperone system > nucleotide exchange factor (FES1) (3):
TRITD4Av1G043180, TRITD4Bv1G127800, TRITD5Bv1G233580

Protein homeostasis > protein quality control > cytosolic  Hsp70 chaperone system > nucleotide exchange factor (BAG) (10):
TRITD2Av1G260530, TRITD2Bv1G223010, TRITD3Av1G214500, TRITD3Bv1G198880, TRITD4Av1G249410, TRITD5Av1G179090, TRITD5Bv1G168010, TRITD7Av1G013420, TRITD7Av1G111540, TRITD7Bv1G081990
